Target: Timd4
Organism: Mus musculus (translated from human by orthology)
Evidence: text mining, prediction, high-throughput screens or automatic expansion of pathway diagrams; not curated as such by hand
Identifier: Q6U7R4
Protein name: T-cell immunoglobulin and mucin domain-containing protein 4

Text-mined or predicted regulation:
Transcription factors without a cited paper, each regulates transcription of Timd4: Ctcf, Egr1 [PAZAR, DoRothEA confidence D]